Pentose phosphate pathway in Dongshaea marina DM2

Genome GCF_003072645.1 (Gammaproteobacteria); 5 of 8 orthologous groups present.

- Pgl, 6-phosphogluconolactonase (COG0363; EC 3.1.1.31): DB847_RS09540 (WP_108650474.1, 266 aa)
  6-phospho-D-glucono-1,5-lactone + H2O = 6-phospho-D-gluconate + H(+)
- Rpe, Ribulose-5-phosphate 3-epimerase (COG0036; EC 5.1.3.1): DB847_RS20290 (WP_108653045.1, 223 aa)
  D-ribulose 5-phosphate = D-xylulose 5-phosphate
- RpiA, Ribose 5-phosphate isomerase A (COG0120; EC 5.3.1.6): DB847_RS05835 (WP_108649848.1, 219 aa)
  aldehydo-D-ribose 5-phosphate = D-ribulose 5-phosphate
- TktA, Transketolase (COG0021; EC 2.2.1.1): DB847_RS14555 (WP_199911867.1, 664 aa), DB847_RS16620 (WP_108651707.1, 665 aa)
  D-sedoheptulose 7-phosphate + D-glyceraldehyde 3-phosphate = aldehydo-D-ribose 5-phosphate + D-xylulose 5-phosphate
- TalB, Transaldolase (COG0176; EC 2.2.1.2): DB847_RS06700 (WP_108649983.1, 319 aa), DB847_RS10810 (WP_108650688.1, 222 aa), DB847_RS11765 (WP_199911810.1, 198 aa), DB847_RS14550 (WP_108651347.1, 316 aa)
  D-sedoheptulose 7-phosphate + D-glyceraldehyde 3-phosphate = D-erythrose 4-phosphate + beta-D-fructose 6-phosphate
Not found in this genome: Zwf (COG0364), Gnd (COG0362), RpiB (COG0698)
